TIMP3
Organism: Ovis aries

Receptors in cell-cell communication lists:
AGTR2 (Type-2 angiotensin II receptor): listed by ConnectomeDB2025; inferred from the human pair; PMID 18344519
ITGA7: listed by ConnectomeDB2025; inferred from the human pair; PMID 23830872
KDR: listed by ConnectomeDB2025; inferred from the human pair; PMID 12652295
LRP1: listed by ConnectomeDB2025; inferred from the human pair; PMID 32694578
MMP2: listed by ConnectomeDB2025; inferred from the human pair; PMID 10196161